MapMan bin: protein > synthesis > elongation;RNA > regulation of transcription > putative transcription regulator
Species: Chlamydomonas reinhardtii
Database: MapMan bin assignment (MapMan 3, JGI v5.5)
Parent bin: protein > synthesis > elongation;RNA > regulation of transcription

Genes assigned to this bin (1):
- CHLRE_09g386350v5 (uncharacterized protein)
